Organism: Shewanella denitrificans OS217. Proteins placed by automatic annotation (unreviewed entries).

Sub-pathway: L-tryptophan from chorismate
Step 1 of 5: anthranilate synthase (EC 4.1.3.27). Genes: Sden_2450 (Q12LE6)
  chorismate + L-glutamine = anthranilate + pyruvate + L-glutamate + H(+) [RHEA:21732]
Step 4 of 5: indole-3-glycerol-phosphate synthase (EC 4.1.1.48); phosphoribosylanthranilate isomerase (EC 5.3.1.24). Genes: trpC (Sden_2453, Q12LE3)
  1-(2-carboxyphenylamino)-1-deoxy-D-ribulose 5-phosphate + H(+) = (1S,2R)-1-C-(indol-3-yl)glycerol 3-phosphate + CO2 + H2O [RHEA:23476]
  N-(5-phospho-beta-D-ribosyl)anthranilate = 1-(2-carboxyphenylamino)-1-deoxy-D-ribulose 5-phosphate [RHEA:21540]
Step 5 of 5: tryptophan synthase (EC 4.2.1.20). Genes: trpA (Sden_2455, Q12LE1)
  (1S,2R)-1-C-(indol-3-yl)glycerol 3-phosphate + L-serine = D-glyceraldehyde 3-phosphate + L-tryptophan + H2O [RHEA:10532]

Pathway: L-tryptophan biosynthesis (amino-acid biosynthesis) in Shewanella denitrificans OS217.
